Brast06G008700 targets
Brachypodium stacei, PlantRegMap

Method: promoter scan with the factor's binding motif, no further support

Genes with the motif in their promoter (743):
Brast05G157900, Brast02G306100, Brast02G378900, Brast09G133300, Brast08G048600, Brast03G033700, Brast02G237700, Brast10G139300, Brast01G075600, Brast02G285900, Brast01G350600, Brast02G250500, Brast04G193300, Brast02G389100, Brast03G029700, Brast10G073300, Brast05G098400, Brast04G028400, Brast02G330500, Brast08G174600, Brast01G008100, Brast05G293900, Brast01G051800, Brast02G326500, Brast01G307200,
Brast10G137000, Brast05G281200, Brast01G039700, Brast05G204600, Brast03G106400, Brast03G136700, Brast01G195000, Brast02G153700, Brast10G023700, Brast07G228300, Brast06G014800, Brast02G103700, Brast02G126800, Brast04G032800, Brast05G218700, Brast07G049600, Brast06G133400, Brast09G013800, Brast04G052000, Brast08G113900, Brast04G321700, Brast02G227400, Brast06G145200, Brast01G375600, Brast02G267100,
Brast04G216100, Brast01G277400, Brast07G222900, Brast09G164600, Brast01G111300, Brast09G268000, Brast09G232000, Brast08G097500, Brast01G198200, Brast03G228100, Brast02G137700, Brast10G142300, Brast10G058500, Brast07G224400, Brast10G003100, Brast08G190700, Brast04G127500, Brast07G186500, Brast08G005600, Brast04G089400, Brast07G027900, Brast08G219700, Brast03G215900, Brast02G210900, Brast05G053300,
Brast08G109700, Brast10G113800, Brast05G064900, Brast03G165800, Brast09G023600, Brast01G029100, Brast08G246100, Brast09G237500, Brast02G247700, Brast02G198600, Brast04G221600, Brast04G206900, Brast05G007000, Brast04G217700, Brast03G154000, Brast08G204200, Brast07G239000, Brast01G381400, Brast08G025200, Brast02G083300, Brast03G313000, Brast02G204400, Brast05G246700, Brast01G076200, Brast10G090300,
Brast02G130200, Brast08G017800, Brast03G101400, Brast04G057500, Brast07G198100, Brast08G159200, Brast01G254200, Brast02G190700, Brast02G174600, Brast01G156400, Brast10G017000, Brast06G096800, Brast02G116200, Brast05G080600, Brast01G112900, Brast05G106500, Brast05G065400, Brast01G387300, Brast06G188600, Brast02G314100, Brast05G289700, Brast03G137900, Brast04G078400, Brast05G076400, Brast05G264500,
Brast02G065200, Brast07G077400, Brast07G057600, Brast03G246600, Brast08G143200, Brast01G318400, Brast08G149800, Brast09G106700, Brast06G067900, Brast08G067400, Brast09G236700, Brast07G129400, Brast07G161100, Brast10G031900, Brast05G127400, Brast05G266700, Brast05G104600, Brast04G201600, Brast03G251400, Brast09G183600, Brast07G195000, Brast07G099200, Brast10G008800, Brast05G039800, Brast02G206800,
Brast10G060100, Brast09G073200, Brast10G142100, Brast03G287300, Brast10G200000, Brast02G351500, Brast07G154700, Brast02G272900, Brast03G021600, Brast05G039200, Brast07G235100, Brast07G234300, Brast07G184800, Brast06G220900, Brast03G131000, Brast02G389000, Brast04G259800, Brast07G204900, Brast09G185100, Brast09G057300, Brast03G280900, Brast09G106000, Brast02G368100, Brast10G111500, Brast03G151000,
Brast05G266500, Brast08G007500, Brast08G239000, Brast08G002600, Brast09G090200, Brast10G100800, Brast08G195700, Brast10G069700, Brast03G106200, Brast04G136200, Brast02G369400, Brast06G039200, Brast07G037700, Brast02G341800, Brast02G361400, Brast07G051100, Brast10G111700, Brast01G028300, Brast10G132500, Brast01G397600, Brast04G307600, Brast03G220200, Brast06G166300, Brast04G219600, Brast03G023100,
Brast05G207900, Brast01G293700, Brast09G198900, Brast01G350300, Brast09G197600, Brast07G074000, Brast09G250100, Brast02G233700, Brast04G001200, Brast06G085000, Brast04G071200, Brast05G094900, Brast02G321800, Brast03G255400, Brast01G371700, Brast09G095200, Brast04G296700, Brast02G238000, Brast01G108500, Brast09G174800, Brast05G267700, Brast07G097800, Brast10G191700, Brast09G188200, Brast01G380200,
Brast10G135100, Brast04G170500, Brast10G040600, Brast08G166500, Brast03G178900, Brast03G097800, Brast07G099000, Brast03G225600, Brast09G181700, Brast01G218500, Brast03G246200, Brast09G101800, Brast01G342900, Brast04G334900, Brast01G253900, Brast07G227600, Brast09G056800, Brast04G293900, Brast04G046000, Brast04G183700, Brast08G057400, Brast08G118800, Brast01G135500, Brast04G257700, Brast03G014300,
Brast02G245200, Brast03G161100, Brast03G269600, Brast02G350000, Brast03G238600, Brast05G241100, Brast01G256800, Brast07G160100, Brast02G160300, Brast02G334000, Brast04G138500, Brast09G162600, Brast03G256400, Brast02G061500, Brast09G126100, Brast07G198800, Brast08G027900, Brast03G060600, Brast05G063500, Brast04G302800, Brast01G013200, Brast06G082000, Brast03G201000, Brast05G143700, Brast05G141400,
Brast03G036500, Brast02G237600, Brast08G124100, Brast08G195600, Brast01G202200, Brast06G199600, Brast02G117400, Brast01G131500, Brast03G252100, Brast07G098100, Brast09G132200, Brast07G055800, Brast01G231300, Brast07G011500, Brast02G233200, Brast09G180600, Brast05G138500, Brast10G010600, Brast01G072900, Brast07G236800, Brast01G080100, Brast07G127100, Brast06G140800, Brast05G290400, Brast04G308900,
Brast09G157000, Brast01G020800, Brast10G144600, Brast05G237800, Brast09G056600, Brast02G201100, Brast09G154100, Brast03G129600, Brast08G070000, Brast07G002000, Brast09G257400, Brast10G066300, Brast10G050600, Brast07G218800, Brast01G042400, Brast01G283500, Brast04G327900, Brast10G020600, Brast01G120200, Brast03G034600, Brast06G079300, Brast06G128800, Brast08G109600, Brast05G143100, Brast09G025000,
Brast03G074100, Brast03G139500, Brast10G014600, Brast04G105000, Brast05G033100, Brast02G043900, Brast06G035100, Brast02G206300, Brast02G267500, Brast08G078300, Brast03G086600, Brast02G203400, Brast04G233500, Brast10G155500, Brast02G359300, Brast01G146500, Brast04G174600, Brast04G057700, Brast04G018000, Brast02G103900, Brast02G352200, Brast05G298600, Brast04G329300, Brast02G011200, Brast03G098200,
Brast09G162400, Brast04G187900, Brast08G147800, Brast02G034800, Brast07G002700, Brast01G085000, Brast08G027800, Brast07G064300, Brast06G238600, Brast08G229600, Brast04G032500, Brast05G156200, Brast06G199700, Brast06G004600, Brast03G133500, Brast09G209900, Brast06G012000, Brast05G105100, Brast10G137900, Brast03G006000, Brast06G177400, Brast01G228500, Brast01G278400, Brast03G193500, Brast07G140800,
Brast09G187500, Brast03G159100, Brast10G086900, Brast02G242400, Brast08G106300, Brast08G154100, Brast06G150400, Brast04G154500, Brast03G036900, Brast09G183800, Brast02G344900, Brast05G082100, Brast04G184000, Brast05G111900, Brast07G141000, Brast03G213000, Brast03G129500, Brast03G005100, Brast08G144300, Brast08G005700, Brast05G027000, Brast10G019400, Brast01G186800, Brast09G139200, Brast02G190500,
Brast05G110900, Brast10G107600, Brast09G268700, Brast03G126200, Brast09G163600, Brast08G207100, Brast03G129000, Brast05G293700, Brast05G165300, Brast02G266000, Brast08G081100, Brast01G237000, Brast02G265900, Brast09G249100, Brast05G257100, Brast03G180700, Brast01G236300, Brast05G080500, Brast04G042400, Brast03G135500, Brast08G145400, Brast06G047500, Brast10G026100, Brast03G245900, Brast09G128100,
Brast05G009300, Brast10G169500, Brast07G039800, Brast07G180400, Brast02G304000, Brast05G241700, Brast05G144900, Brast03G242800, Brast02G134600, Brast01G096400, Brast01G280600, Brast06G229000, Brast01G172900, Brast02G138000, Brast09G235900, Brast02G039500, Brast05G153700, Brast04G143200, Brast04G025200, Brast04G062500, Brast04G084900, Brast02G009900, Brast02G357400, Brast09G198100, Brast10G079800,
Brast03G121700, Brast02G284100, Brast02G028600, Brast06G088600, Brast01G312000, Brast04G197700, Brast07G239500, Brast06G102600, Brast07G093000, Brast01G388200, Brast04G210500, Brast04G020000, Brast01G254700, Brast01G051300, Brast06G149500, Brast08G231900, Brast09G115900, Brast01G087200, Brast08G102900, Brast03G190000, Brast07G053400, Brast10G151600, Brast04G324100, Brast04G220300, Brast03G109600,
Brast04G182900, Brast01G325100, Brast01G323200, Brast04G023600, Brast01G035800, Brast04G286200, Brast10G018200, Brast09G271600, Brast06G240500, Brast07G140200, Brast10G137100, Brast05G145000, Brast08G179000, Brast05G258100, Brast02G301900, Brast04G287600, Brast02G378500, Brast08G024000, Brast04G095600, Brast02G060200, Brast01G252100, Brast01G086400, Brast10G025300, Brast10G013100, Brast09G169800,
Brast01G125400, Brast03G143800, Brast07G077900, Brast04G064900, Brast06G053600, Brast02G248200, Brast03G145900, Brast04G027600, Brast10G086700, Brast03G302600, Brast08G203600, Brast04G137100, Brast05G036000, Brast03G274200, Brast01G245300, Brast04G289100, Brast05G260000, Brast09G271100, Brast08G025500, Brast03G027400, Brast03G013100, Brast07G007800, Brast04G258300, Brast03G160800, Brast06G245300,
Brast05G224100, Brast05G024300, Brast05G098600, Brast07G002200, Brast02G372300, Brast06G175700, Brast04G042500, Brast05G091200, Brast08G174500, Brast08G208800, Brast08G041300, Brast01G190000, Brast06G084500, Brast04G327000, Brast06G140600, Brast02G156500, Brast02G003700, Brast02G009800, Brast02G263200, Brast04G286300, Brast01G165000, Brast05G011000, Brast03G255500, Brast08G004000, Brast07G193000,
Brast02G348100, Brast03G236400, Brast07G018700, Brast07G035400, Brast03G075800, Brast01G145700, Brast08G247100, Brast07G106000, Brast03G190100, Brast08G152800, Brast09G129300, Brast01G292500, Brast05G103200, Brast09G005900, Brast05G232900, Brast05G165900, Brast06G227500, Brast04G309400, Brast09G152500, Brast01G224900, Brast10G054700, Brast08G101300, Brast04G028200, Brast05G023100, Brast02G076400,
Brast02G111300, Brast03G198800, Brast02G369700, Brast04G147500, Brast01G355900, Brast05G195600, Brast10G095700, Brast08G167200, Brast08G185400, Brast03G238200, Brast08G094900, Brast01G019200, Brast05G239800, Brast10G169600, Brast01G071000, Brast03G276800, Brast09G009800, Brast07G098500, Brast05G047500, Brast02G006600, Brast03G180800, Brast03G004900, Brast02G172500, Brast10G199800, Brast06G162000,
Brast06G034600, Brast03G051600, Brast02G103300, Brast10G034100, Brast10G103000, Brast04G290900, Brast09G001700, Brast01G264800, Brast04G170800, Brast03G088600, Brast02G240800, Brast04G005700, Brast03G078700, Brast04G146600, Brast06G239200, Brast06G190400, Brast05G098800, Brast06G203200, Brast02G342100, Brast05G238900, Brast07G016600, Brast01G351900, Brast02G340300, Brast02G099400, Brast02G248700,
Brast04G225800, Brast10G079400, Brast06G081400, Brast05G149800, Brast01G120500, Brast04G165900, Brast05G107500, Brast04G055100, Brast09G119500, Brast03G021500, Brast06G244500, Brast02G389900, Brast02G178200, Brast04G211100, Brast02G268300, Brast04G002200, Brast06G055000, Brast02G281800, Brast09G214000, Brast04G128600, Brast05G293200, Brast06G196400, Brast05G176000, Brast05G243100, Brast03G287900,
Brast02G184900, Brast04G310900, Brast08G092000, Brast01G081300, Brast02G230900, Brast05G233000, Brast01G336800, Brast04G301700, Brast05G290100, Brast03G190300, Brast02G358300, Brast04G071000, Brast06G160600, Brast10G126400, Brast01G314300, Brast04G297300, Brast06G181200, Brast09G090900, Brast05G091800, Brast03G272200, Brast04G106400, Brast07G137400, Brast08G081700, Brast05G271100, Brast02G235900,
Brast10G131700, Brast02G039400, Brast09G042300, Brast08G250000, Brast04G038400, Brast04G195300, Brast03G231000, Brast02G302700, Brast02G220600, Brast10G037800, Brast08G201700, Brast01G357100, Brast05G012400, Brast02G365400, Brast04G068800, Brast03G073400, Brast03G272400, Brast07G164300, Brast01G157800, Brast04G186100, Brast07G046100, Brast02G253100, Brast06G080500, Brast02G393300, Brast01G303600,
Brast01G082500, Brast06G205700, Brast05G002500, Brast01G310500, Brast07G054000, Brast06G125100, Brast10G022100, Brast04G343400, Brast04G151700, Brast09G045100, Brast04G132800, Brast08G103000, Brast02G041600, Brast06G140100, Brast06G132700, Brast03G073600, Brast05G224700, Brast01G294700, Brast06G090400, Brast04G051100, Brast07G020300, Brast04G100500, Brast05G190100, Brast05G266000, Brast04G342800,
Brast05G257200, Brast05G178900, Brast05G036300, Brast03G108900, Brast09G118400, Brast03G107200, Brast09G167600, Brast02G027900, Brast09G097700, Brast03G036600, Brast07G176800, Brast10G018800, Brast06G213300, Brast08G229300, Brast02G092200, Brast04G285500, Brast03G075000, Brast04G163300
